Lipopolysaccharide biosynthesis in Snuella sedimenti

Class: Bacterial outer membrane biogenesis. Proteins placed by automatic annotation (unreviewed entries).

Member: 3-deoxy-8-phosphooctulonate synthase (EC 2.5.1.55). Genes: kdsA (JF259_14440, A0A8J7IZ20)
  D-arabinose 5-phosphate + phosphoenolpyruvate + H2O = 3-deoxy-alpha-D-manno-2-octulosonate-8-phosphate + phosphate [RHEA:14053]
